Protoheme biosynthesis in Sphingopyxis lindanitolerans

Class: Porphyrin-containing compound metabolism. Proteins placed by automatic annotation (unreviewed entries).

Sub-pathway: protoheme from protoporphyrin-IX
Step 1 of 1: protoporphyrin ferrochelatase (EC 4.98.1.1); coproporphyrin ferrochelatase (EC 4.99.1.9). Genes: hemH (CVO77_09010, A0A2S8B838)
  heme b + 2 H(+) = protoporphyrin IX + Fe(2+) [RHEA:22584]
  Fe-coproporphyrin III + 2 H(+) = coproporphyrin III + Fe(2+) [RHEA:49572]
